Carbon fixation in photosynthetic organisms - Franconibacter pulveris
KEGG pathway fpul00710
Organism: Franconibacter pulveris (Prokaryotes > Bacteria > Enterobacteria > Franconibacter)
Genes are placed on KEGG's reference pathway by orthology. The organism may not use every step.
Class: Metabolism > Energy metabolism

## CAM (Crassulacean acid metabolism), dark (module M00168, complete in this genome)
1. Phosphoenolpyruvate + CO2 => Oxaloacetate. Orthophosphate + Oxaloacetate <=> H2O + Phosphoenolpyruvate + CO2 (R00345, EC 4.1.1.31). Catalysed by phosphoenolpyruvate carboxylase: ppc (ACBV55_00550).
2. Oxaloacetate => (S)-Malate. (S)-Malate + NAD+ <=> Oxaloacetate + NADH + H+ (R00342, EC 1.1.1.37). Catalysed by malate dehydrogenase: mdh (ACBV55_20390).

## Reductive pentose phosphate cycle (Calvin cycle) (module M00165, partly present)
1. CO2 + D-Ribulose 1,5-bisphosphate => 3-Phospho-D-glycerate. Reaction R00024. No gene is listed for this step.
2. 3-Phospho-D-glycerate => 3-Phospho-D-glyceroyl phosphate. ATP + 3-Phospho-D-glycerate <=> ADP + 3-Phospho-D-glyceroyl phosphate (R01512, EC 2.7.2.3). Catalysed by phosphoglycerate kinase: pgk (ACBV55_18925).
3. 3-Phospho-D-glyceroyl phosphate => D-Glyceraldehyde 3-phosphate. D-Glyceraldehyde 3-phosphate + Orthophosphate + NAD+ <=> 3-Phospho-D-glyceroyl phosphate + NADH + H+ (R01061, EC 1.2.1.12). Catalysed by glyceraldehyde 3-phosphate dehydrogenase (phosphorylating): gap (ACBV55_09165), gapA (ACBV55_13390).
4. D-Glyceraldehyde 3-phosphate <=> Glycerone phosphate (R01015, EC 5.3.1.1). Catalysed by triosephosphate isomerase (TIM): tpiA (ACBV55_22045).
5. D-Glyceraldehyde 3-phosphate + Glycerone phosphate => D-Fructose 1,6-bisphosphate. D-Fructose 1,6-bisphosphate <=> Glycerone phosphate + D-Glyceraldehyde 3-phosphate (R01068, EC 4.1.2.13). Catalysed by fructose-bisphosphate aldolase, class II: ACBV55_01640, fbaA (ACBV55_18920); fructose-bisphosphate aldolase, class I: fbaB (ACBV55_15295).
6. D-Fructose 1,6-bisphosphate => D-Fructose 6-phosphate. D-Fructose 1,6-bisphosphate + H2O <=> D-Fructose 6-phosphate + Orthophosphate (R00762, EC 3.1.3.11). Catalysed by fructose-1,6-bisphosphatase II: glpX (ACBV55_22025); fructose-1,6-bisphosphatase I: fbp (ACBV55_02275).
7. D-Fructose 6-phosphate + D-Glyceraldehyde 3-phosphate <=> D-Erythrose 4-phosphate + D-Xylulose 5-phosphate (R01067, EC 2.2.1.1). Catalysed by transketolase: ACBV55_11105, ACBV55_11110, tkt (ACBV55_16885), tkt (ACBV55_18940).
8. D-Erythrose 4-phosphate + Glycerone phosphate => Sedoheptulose 1,7-bisphosphate. Sedoheptulose 1,7-bisphosphate <=> Glycerone phosphate + D-Erythrose 4-phosphate (R01829, EC 4.1.2.13). Catalysed by fructose-bisphosphate aldolase, class II: ACBV55_01640, fbaA; fructose-bisphosphate aldolase, class I: fbaB.
9. From the product of step 7: D-Erythrose 4-phosphate + D-Fructose 6-phosphate => Sedoheptulose 7-phosphate + D-Glyceraldehyde 3-phosphate. Sedoheptulose 7-phosphate + D-Glyceraldehyde 3-phosphate <=> D-Erythrose 4-phosphate + D-Fructose 6-phosphate (R08575, EC 2.2.1.2). Catalysed by transaldolase: tal (ACBV55_03095), tal (ACBV55_16880).
10. From the product of step 8: Sedoheptulose 1,7-bisphosphate => Sedoheptulose 7-phosphate. Reaction R01845. No gene is listed for this step.
11. Sedoheptulose 7-phosphate + D-Glyceraldehyde 3-phosphate <=> D-Ribose 5-phosphate + D-Xylulose 5-phosphate (R01641, EC 2.2.1.1). Catalysed by transketolase: ACBV55_11105, ACBV55_11110, tkt.
12. D-Ribose 5-phosphate <=> D-Ribulose 5-phosphate (R01056, EC 5.3.1.6). Catalysed by ribose 5-phosphate isomerase A: rpiA (ACBV55_18895).
13. From the product of step 11: D-Xylulose 5-phosphate => D-Ribulose 5-phosphate. D-Ribulose 5-phosphate <=> D-Xylulose 5-phosphate (R01529, EC 5.1.3.1). Catalysed by ribulose-phosphate 3-epimerase: rpe (ACBV55_21085).
14. D-Ribulose 5-phosphate => D-Ribulose 1,5-bisphosphate. ATP + D-Ribulose 5-phosphate <=> ADP + D-Ribulose 1,5-bisphosphate (R01523, EC 2.7.1.19). Catalysed by phosphoribulokinase: ACBV55_20975.

## Further reactions
- Oxaloacetate => Phosphoenolpyruvate. ATP + Oxaloacetate <=> ADP + Phosphoenolpyruvate + CO2 (R00341, EC 4.1.1.49). Catalysed by phosphoenolpyruvate carboxykinase (ATP): pckA (ACBV55_21165).
- (S)-Malate <=> Pyruvate + CO2. (S)-Malate + NADP+ <=> Pyruvate + CO2 + NADPH + H+ (R00216, EC 1.1.1.40). Catalysed by malate dehydrogenase (oxaloacetate-decarboxylating)(NADP+): maeB (ACBV55_16875).

## Modules complete in this genome
- CAM (Crassulacean acid metabolism), dark (M00168)
